Organism: Coffea canephora
Source: MapMan bin assignment (PLAZA 5.0)

Genes assigned to this bin (1):
- Cc09_g04510

MapMan bin: Carbohydrate metabolism > nucleotide sugar biosynthesis > UDP-D-glucuronic acid biosynthesis > myo-inositol oxidation pathway (MIOP) > D-glucuronic acid kinase
Identifier: 3.13.3.2.2
Parent bin: Carbohydrate metabolism > nucleotide sugar biosynthesis > UDP-D-glucuronic acid biosynthesis > myo-inositol oxidation pathway (MIOP)
